One subsystem of EMBL GEMs Hespellia stercorisuis DSM 15480, a genome-scale metabolic model of Hespellia stercorisuis DSM 15480: 101 reactions and 17 genes.
The model file names no subsystems; reactions are grouped by the subsystem or pathway that their identifiers have in BiGG, VMH, KEGG or MetaCyc, so a group may be only a fragment of its pathway.

1. 2-acyl-glycerophospho-ethanolamine acyltransferase (n-C12:0)
   2-Acyl-sn-glycero-3-phosphoethanolamine (n-C12:0) + ATP + Dodecanoate (n-C12:0) → AMP + Phosphatidylethanolamine (didodecanoyl, n-C12:0) + Diphosphate  (cytosol)
   Genes: WP_084534067.1

2. 2-acyl-glycerophospho-ethanolamine acyltransferase (n-C14:0)
   2-Acyl-sn-glycero-3-phosphoethanolamine (n-C14:0) + ATP + Tetradecanoate (n-C14:0) → AMP + Phosphatidylethanolamine (ditetradecanoyl, n-C14:0) + Diphosphate  (cytosol)
   Genes: WP_084534067.1

3. 2-acyl-glycerophospho-ethanolamine acyltransferase (n-C16:1)
   2-Acyl-sn-glycero-3-phosphoethanolamine (n-C16:1) + ATP + Hexadecenoate (n-C16:1) → AMP + Phosphatidylethanolamine (dihexadec-9enoyl, n-C16:1) + Diphosphate  (cytosol)
   Genes: WP_084534067.1

4. 2-acyl-glycerophospho-glycerol acyltransferase (n-C12:0)
   2-Acyl-sn-glycero-3-phosphoglycerol (n-C12:0) + ATP + Dodecanoate (n-C12:0) → AMP + Phosphatidylglycerol (didodecanoyl, n-C12:0) + Diphosphate  (cytosol)
   Genes: WP_084534067.1

5. 2-acyl-glycerophospho-glycerol acyltransferase (n-C14:0)
   2-Acyl-sn-glycero-3-phosphoglycerol (n-C14:0) + ATP + Tetradecanoate (n-C14:0) → AMP + Phosphatidylglycerol (ditetradecanoyl, n-C14:0) + Diphosphate  (cytosol)
   Genes: WP_084534067.1

6. 2-acyl-glycerophospho-glycerol acyltransferase (n-C16:1)
   2-Acyl-sn-glycero-3-phosphoglycerol (n-C16:1) + ATP + Hexadecenoate (n-C16:1) → AMP + Phosphatidylglycerol (dihexadec-9-enoyl, n-C16:1) + Diphosphate  (cytosol)
   Genes: WP_084534067.1

7. Acyl-(acyl carrier protein):phosphate acyltransferase (C14:1)
   H+ + Phosphate + Cis-tetradec-7-enoyl-[acyl-carrier protein] (n-C14:1) → Acyl carrier protein + Tetradecanoyl-phosphate (n-C14:1)  (cytosol)

8. Acyl-phosphate:glycerol-3-phosphate acyltransferase (C14:1)
   Glycerol 3-phosphate + Tetradecanoyl-phosphate (n-C14:1) → 1-tetradec-7-enoyl-sn-glycerol 3-phosphate + H+ + Phosphate  (cytosol)
   Genes: WP_073103788.1

9. 1-tetradec-7-enoyl-sn-glycerol 3-phosphate O-acyltransferase (n-C14:1), EC 2.3.1.51
   1-tetradec-7-enoyl-sn-glycerol 3-phosphate + Cis-tetradec-7-enoyl-[acyl-carrier protein] (n-C14:1) → Acyl carrier protein + 1,2-ditetradec-7-enoyl-sn-glycerol 3-phosphate  (cytosol)
   Genes: WP_073111704.1

10. Acyl-(acyl carrier protein):phosphate acyltransferase (C18:1)
   H+ + Cis-octadec-11-enoyl-[acyl-carrier protein] (n-C18:1) + Phosphate → Acyl carrier protein + Octadecanoyl-phosphate (n-C18:1)  (cytosol)

11. Acyl-phosphate:glycerol-3-phosphate acyltransferase (C18:1)
   Glycerol 3-phosphate + Octadecanoyl-phosphate (n-C18:1) → 1-octadec-11-enoyl-sn-glycerol 3-phosphate + H+ + Phosphate  (cytosol)
   Genes: WP_073103788.1

12. 1-octadec-7-enoyl-sn-glycerol 3-phosphate O-acyltransferase (n-C18:1), EC 2.3.1.51
   1-octadec-11-enoyl-sn-glycerol 3-phosphate + Cis-octadec-11-enoyl-[acyl-carrier protein] (n-C18:1) → Acyl carrier protein + 1,2-dioctadec-11-enoyl-sn-glycerol 3-phosphate  (cytosol)
   Genes: WP_073110866.1 or WP_073111704.1

13. CDP-diacylglycerol synthetase (n-C18:1), EC 2.7.7.41
   CTP + H+ + 1,2-dioctadec-11-enoyl-sn-glycerol 3-phosphate → CDP-1,2-dioctadec-11-enoylglycerol + Diphosphate  (cytosol)
   Genes: WP_073103669.1 or WP_073103798.1

14. Phosphatidylglycerol synthase (n-C18:1), EC 2.7.8.5
   CDP-1,2-dioctadec-11-enoylglycerol + Glycerol 3-phosphate → CMP + H+ + Phosphatidylglycerophosphate (dioctadec-11-enoyl, n-C18:1)  (cytosol)
   Genes: WP_073103739.1

15. Phosphatidylserine syntase (n-C18:1), EC 2.7.8.8
   CDP-1,2-dioctadec-11-enoylglycerol + L-Serine → CMP + H+ + Phosphatidylserine (dioctadec-11-enoyl, n-C18:1)  (cytosol)

16. Phosphatidylserine decarboxylase (n-C18:1), EC 4.1.1.65
   H+ + Phosphatidylserine (dioctadec-11-enoyl, n-C18:1) → CO2 + Phosphatidylethanolamine (dioctadec-11-enoyl, n-C18:1)  (cytosol)
   Genes: WP_073105966.1

17. Acylphosphatase (C18:1)
   H2O + Octadecanoyl-phosphate (n-C18:1) → 2 H+ + Octadecenoate (n-C18:1) + Phosphate  (cytosol)
   Genes: WP_073109653.1

18. 2-acyl-glycerophospho-glycerol acyltransferase (n-C18:1)
   2-Acyl-sn-glycero-3-phosphoglycerol (n-C18:1) + ATP + Octadecenoate (n-C18:1) → AMP + Phosphatidylglycerol (dioctadec-11-enoyl, n-C18:1) + Diphosphate  (cytosol)
   Genes: WP_084534067.1

19. Diacylglycerol kinase (n-C18:0)
   1,2-Diacyl-sn-glycerol (dioctadecanoyl, n-C18:0) + ATP → ADP + H+ + 1,2-dioctadecanoyl-sn-glycerol 3-phosphate  (cytosol)
   Genes: WP_073105072.1

20. CDP-diacylglycerol synthetase (n-C18:0), EC 2.7.7.41
   CTP + H+ + 1,2-dioctadecanoyl-sn-glycerol 3-phosphate → CDP-1,2-dioctadecanoylglycerol + Diphosphate  (cytosol)
   Genes: WP_073103669.1 or WP_073103798.1

21. Phosphatidylglycerol synthase (n-C18:0), EC 2.7.8.5
   CDP-1,2-dioctadecanoylglycerol + Glycerol 3-phosphate → CMP + H+ + Phosphatidylglycerophosphate (dioctadecanoyl, n-C18:0)  (cytosol)
   Genes: WP_073103739.1

22. Phosphatidylserine syntase (n-C18:0), EC 2.7.8.8
   CDP-1,2-dioctadecanoylglycerol + L-Serine → CMP + H+ + Phosphatidylserine (dioctadecanoyl, n-C18:0)  (cytosol)

23. Phosphatidylserine decarboxylase (n-C18:0), EC 4.1.1.65
   H+ + Phosphatidylserine (dioctadecanoyl, n-C18:0) → CO2 + Phosphatidylethanolamine (dioctadecanoyl, n-C18:0)  (cytosol)
   Genes: WP_073105966.1

24. Diacylglycerol kinase (n-C18:1)
   1,2-Diacyl-sn-glycerol (dioctadec-11-enoyl, n-C18:1) + ATP → ADP + H+ + 1,2-dioctadec-11-enoyl-sn-glycerol 3-phosphate  (cytosol)
   Genes: WP_073105072.1

25. Glycerophosphodiester phosphodiesterase (Glycerophosphoserine), EC 3.1.4.46
   Glycerophosphoserine + H2O → Glycerol 3-phosphate + H+ + L-Serine  (cytosol)
   Genes: WP_073105076.1

26. Glycerol-3-phosphate acyltransferase (C12:0), EC 2.3.1.15
   Dodecanoyl-ACP (n-C12:0ACP) + Glycerol 3-phosphate → 1-dodecanoyl-sn-glycerol 3-phosphate + Acyl carrier protein  (cytosol)
   Genes: WP_073108730.1

27. 1-tetradecanoyl-sn-glycerol 3-phosphate O-acyltransferase (n-C12:0), EC 2.3.1.51
   1-dodecanoyl-sn-glycerol 3-phosphate + Dodecanoyl-ACP (n-C12:0ACP) → Acyl carrier protein + 1,2-didodecanoyl-sn-glycerol 3-phosphate  (cytosol)
   Genes: WP_073110866.1 or WP_073111704.1

28. CDP-diacylglycerol synthetase (n-C12:0), EC 2.7.7.41
   CTP + H+ + 1,2-didodecanoyl-sn-glycerol 3-phosphate → CDP-1,2-didodecanoylglycerol + Diphosphate  (cytosol)
   Genes: WP_073103669.1 or WP_073103798.1

29. Phosphatidylglycerol synthase (n-C12:0), EC 2.7.8.5
   CDP-1,2-didodecanoylglycerol + Glycerol 3-phosphate → CMP + H+ + Phosphatidylglycerophosphate (didodecanoyl, n-C12:0)  (cytosol)
   Genes: WP_073103739.1

30. Phosphatidate phosphatase (n-C12:0)
   H2O + 1,2-didodecanoyl-sn-glycerol 3-phosphate → 1,2-Diacyl-sn-glycerol (didodecanoyl, n-C12:0) + Phosphate  (cytosol)

31. Diacylglycerol kinase (n-C12:0)
   1,2-Diacyl-sn-glycerol (didodecanoyl, n-C12:0) + ATP → ADP + H+ + 1,2-didodecanoyl-sn-glycerol 3-phosphate  (cytosol)
   Genes: WP_073105072.1

32. Glycerol-3-phosphate acyltransferase (C14:0), EC 2.3.1.15
   Glycerol 3-phosphate + Myristoyl-ACP (n-C14:0ACP) → 1-tetradecanoyl-sn-glycerol 3-phosphate + Acyl carrier protein  (cytosol)
   Genes: WP_073108730.1

33. 1-tetradecanoyl-sn-glycerol 3-phosphate O-acyltransferase (n-C14:0), EC 2.3.1.51
   1-tetradecanoyl-sn-glycerol 3-phosphate + Myristoyl-ACP (n-C14:0ACP) → Acyl carrier protein + 1,2-ditetradecanoyl-sn-glycerol 3-phosphate  (cytosol)
   Genes: WP_073110866.1 or WP_073111704.1

34. CDP-diacylglycerol synthetase (n-C14:0), EC 2.7.7.41
   CTP + H+ + 1,2-ditetradecanoyl-sn-glycerol 3-phosphate → CDP-1,2-ditetradecanoylglycerol + Diphosphate  (cytosol)
   Genes: WP_073103669.1 or WP_073103798.1

35. Phosphatidylglycerol synthase (n-C14:0)
   CDP-1,2-ditetradecanoylglycerol + Glycerol 3-phosphate → CMP + H+ + Phosphatidylglycerophosphate (ditetradecanoyl, n-C14:0)  (cytosol)
   Genes: WP_073103739.1

36. Phosphatidate phosphatase (n-C14:0)
   H2O + 1,2-ditetradecanoyl-sn-glycerol 3-phosphate → 1,2-Diacyl-sn-glycerol (ditetradecanoyl, n-C14:0) + Phosphate  (cytosol)

37. Diacylglycerol kinase (n-C14:0)
   1,2-Diacyl-sn-glycerol (ditetradecanoyl, n-C14:0) + ATP → ADP + H+ + 1,2-ditetradecanoyl-sn-glycerol 3-phosphate  (cytosol)
   Genes: WP_073105072.1

38. Glycerol-3-phosphate acyltransferase (C16:0), EC 2.3.1.15
   Glycerol 3-phosphate + Palmitoyl-ACP (n-C16:0ACP) → 1-hexadecanoyl-sn-glycerol 3-phosphate + Acyl carrier protein  (cytosol)
   Genes: WP_073103788.1 or WP_073108730.1

39. 1-hexadecanoyl-sn-glycerol 3-phosphate O-acyltransferase (n-C16:0), EC 2.3.1.51
   1-hexadecanoyl-sn-glycerol 3-phosphate + Palmitoyl-ACP (n-C16:0ACP) → Acyl carrier protein + 1,2-dihexadecanoyl-sn-glycerol 3-phosphate  (cytosol)
   Genes: WP_073110866.1 or WP_073111704.1

40. CDP-diacylglycerol synthetase (n-C16:0), EC 2.7.7.41
   CTP + H+ + 1,2-dihexadecanoyl-sn-glycerol 3-phosphate → CDP-1,2-dihexadecanoylglycerol + Diphosphate  (cytosol)
   Genes: WP_073103669.1 or WP_073103798.1

41. Phosphatidylglycerol synthase (n-C16:0), EC 2.7.8.5
   CDP-1,2-dihexadecanoylglycerol + Glycerol 3-phosphate → CMP + H+ + Phosphatidylglycerophosphate (dihexadecanoyl, n-C16:0)  (cytosol)
   Genes: WP_073103739.1 or WP_084533967.1

42. Phosphatidylserine syntase (n-C16:0), EC 2.7.8.8
   CDP-1,2-dihexadecanoylglycerol + L-Serine → CMP + H+ + Phosphatidylserine (dihexadecanoyl, n-C16:0)  (cytosol)

43. Phosphatidylserine decarboxylase (n-C16:0), EC 4.1.1.65
   H+ + Phosphatidylserine (dihexadecanoyl, n-C16:0) → CO2 + Phosphatidylethanolamine (dihexadecanoyl, n-C16:0)  (cytosol)
   Genes: WP_073105966.1

44. Phosphatidate phosphatase (n-C16:0), EC 3.1.3.4
   H2O + 1,2-dihexadecanoyl-sn-glycerol 3-phosphate → 1,2-Diacyl-sn-glycerol (dihexadecanoyl, n-C16:0) + Phosphate  (cytosol)

45. Diacylglycerol kinase (n-C16:0), EC 2.7.1.107
   1,2-Diacyl-sn-glycerol (dihexadecanoyl, n-C16:0) + ATP → ADP + H+ + 1,2-dihexadecanoyl-sn-glycerol 3-phosphate  (cytosol)
   Genes: WP_073105072.1

46. Glycerol-3-phosphate acyltransferase (C16:1), EC 2.3.1.15
   Glycerol 3-phosphate + Cis-hexadec-9-enoyl-[acyl-carrier protein] (n-C16:1) → 1-hexadec-9-enoyl-sn-glycerol 3-phosphate + Acyl carrier protein  (cytosol)
   Genes: WP_073103788.1 or WP_073108730.1

47. 1-hexadec-7-enoyl-sn-glycerol 3-phosphate O-acyltransferase (n-C16:1), EC 2.3.1.51
   1-hexadec-9-enoyl-sn-glycerol 3-phosphate + Cis-hexadec-9-enoyl-[acyl-carrier protein] (n-C16:1) → Acyl carrier protein + 1,2-dihexadec-9-enoyl-sn-glycerol 3-phosphate  (cytosol)
   Genes: WP_073110866.1 or WP_073111704.1

48. CDP-diacylglycerol synthetase (n-C16:1), EC 2.7.7.41
   CTP + H+ + 1,2-dihexadec-9-enoyl-sn-glycerol 3-phosphate → CDP-1,2-dihexadec-9-enoylglycerol + Diphosphate  (cytosol)
   Genes: WP_073103669.1 or WP_073103798.1

49. Phosphatidylglycerol synthase (n-C16:1), EC 2.7.8.5
   CDP-1,2-dihexadec-9-enoylglycerol + Glycerol 3-phosphate → CMP + H+ + Phosphatidylglycerophosphate (dihexadec-9-enoyl, n-C16:1)  (cytosol)
   Genes: WP_073103739.1

50. Glycerol-3-phosphate acyltransferase (C18:0), EC 2.3.1.15
   Glycerol 3-phosphate + Octadecanoyl-ACP (n-C18:0ACP) → 1-octadecanoyl-sn-glycerol 3-phosphate + Acyl carrier protein  (cytosol)
   Genes: WP_073103788.1 or WP_073108730.1

51. 1-octadecanoyl-sn-glycerol 3-phosphate O-acyltransferase (n-C18:0), EC 2.3.1.51
   1-octadecanoyl-sn-glycerol 3-phosphate + Octadecanoyl-ACP (n-C18:0ACP) → Acyl carrier protein + 1,2-dioctadecanoyl-sn-glycerol 3-phosphate  (cytosol)
   Genes: WP_073110866.1 or WP_073111704.1

52. Glycerol-3-phosphate acyltransferase (C18:1), EC 2.3.1.15
   Glycerol 3-phosphate + Cis-octadec-11-enoyl-[acyl-carrier protein] (n-C18:1) → 1-octadec-11-enoyl-sn-glycerol 3-phosphate + Acyl carrier protein  (cytosol)
   Genes: WP_073103788.1 or WP_073108730.1

53. Glycerol-3-phosphate dehydrogenase (NAD), EC 1.1.1.94
   Glycerol 3-phosphate + NAD+ ⇌ Dihydroxyacetone phosphate + H+ + NADH  (cytosol)
   Genes: WP_073103786.1 or WP_073106147.1

54. Lysophospholipase L2 (2-acylglycerophosphotidate, n-C14:1), EC 3.1.1.5
   2-tetradec-7-enoyl-sn-glycerol 3-phosphate + H2O → Glycerol 3-phosphate + 2 H+ + Tetradecenoate (n-C14:1)  (cytosol)

55. 2-acyl-glycerophospho-ethanolamine acyltransferase (n-C14:1)
   2-Acyl-sn-glycero-3-phosphoethanolamine (n-C14:1) + ATP + Tetradecenoate (n-C14:1) → AMP + Phosphatidylethanolamine (ditetradec-7-enoyl, n-C14:1) + Diphosphate  (cytosol)
   Genes: WP_084534067.1

56. 2-acyl-glycerophospho-glycerol acyltransferase (n-C14:1)
   2-Acyl-sn-glycero-3-phosphoglycerol (n-C14:1) + ATP + Tetradecenoate (n-C14:1) → AMP + Phosphatidylglycerol (ditetradec-7-enoyl, n-C14:1) + Diphosphate  (cytosol)
   Genes: WP_084534067.1

57. Lysophospholipase L2 (2-acylglycerophosphoethanolamine, n-C16:0), EC 3.1.1.5
   2-Acyl-sn-glycero-3-phosphoethanolamine (n-C16:0) + H2O → Sn-Glycero-3-phosphoethanolamine + H+ + Hexadecanoate (n-C16:0)  (cytosol)
   Genes: WP_073109510.1

58. Glycerophosphodiester phosphodiesterase (Glycerophosphoethanolamine), EC 3.1.4.46
   Sn-Glycero-3-phosphoethanolamine + H2O → Ethanolamine + Glycerol 3-phosphate + H+  (cytosol)
   Genes: WP_073105076.1 or WP_073112617.1

59. 2-acyl-glycerophospho-ethanolamine acyltransferase (n-C16:0), EC 2.3.1.40
   2-Acyl-sn-glycero-3-phosphoethanolamine (n-C16:0) + ATP + Hexadecanoate (n-C16:0) → AMP + Phosphatidylethanolamine (dihexadecanoyl, n-C16:0) + Diphosphate  (cytosol)
   Genes: WP_084534067.1

60. 2-acyl-glycerophospho-glycerol acyltransferase (n-C16:0)
   2-Acyl-sn-glycero-3-phosphoglycerol (n-C16:0) + ATP + Hexadecanoate (n-C16:0) → AMP + Phosphatidylglycerol (dihexadecanoyl, n-C16:0) + Diphosphate  (cytosol)
   Genes: WP_084534067.1

61. Lysophospholipase L2 (2-acylglycerophosphoethanolamine, n-C18:0), EC 3.1.1.5
   2-Acyl-sn-glycero-3-phosphoethanolamine (n-C18:0) + H2O → Sn-Glycero-3-phosphoethanolamine + H+ + Octadecanoate (n-C18:0)  (cytosol)
   Genes: WP_073109510.1

62. 2-acyl-glycerophospho-ethanolamine acyltransferase (n-C18:0), EC 2.3.1.40
   2-Acyl-sn-glycero-3-phosphoethanolamine (n-C18:0) + ATP + Octadecanoate (n-C18:0) → AMP + Phosphatidylethanolamine (dioctadecanoyl, n-C18:0) + Diphosphate  (cytosol)
   Genes: WP_084534067.1

63. 2-acyl-glycerophospho-glycerol acyltransferase (n-C18:0)
   2-Acyl-sn-glycero-3-phosphoglycerol (n-C18:0) + ATP + Octadecanoate (n-C18:0) → AMP + Phosphatidylglycerol (dioctadecanoyl, n-C18:0) + Diphosphate  (cytosol)
   Genes: WP_084534067.1

64. Lysophospholipase L2 (2-acylglycerophosphoglycerol, n-C18:0)
   2-Acyl-sn-glycero-3-phosphoglycerol (n-C18:0) + H2O → Glycerophosphoglycerol + H+ + Octadecanoate (n-C18:0)  (cytosol)

65. Glycerophosphodiester phosphodiesterase (Glycerophosphoglycerol), EC 3.1.4.46
   Glycerophosphoglycerol + H2O → Glycerol + Glycerol 3-phosphate + H+  (cytosol)
   Genes: WP_073105076.1 or WP_073112617.1

66. Lysophospholipase L2 (2-acylglycerophosphoglycerol, n-C18:1)
   2-Acyl-sn-glycero-3-phosphoglycerol (n-C18:1) + H2O → Glycerophosphoglycerol + H+ + Octadecenoate (n-C18:1)  (cytosol)

67. Phosphatidate phosphatase (periplasmic, n-C18:0)
   H2O + 1,2-dioctadecanoyl-sn-glycerol 3-phosphate → 1,2-Diacyl-sn-glycerol (dioctadecanoyl, n-C18:0) + Phosphate  (periplasm)

68. Phosphatidate phosphatase (periplasmic, n-C18:1)
   H2O + 1,2-dioctadec-11-enoyl-sn-glycerol 3-phosphate → 1,2-Diacyl-sn-glycerol (dioctadec-11-enoyl, n-C18:1) + Phosphate  (periplasm)

69. Phosphatidylglycerol phosphate phosphatase (periplasm, n-C14:0), EC 3.1.3.27
   H2O + Phosphatidylglycerophosphate (didodecanoyl, n-C12:0) → Phosphatidylglycerol (didodecanoyl, n-C12:0) + Phosphate  (periplasm)

70. Phospholipase A1 (phosphatidylglycerol, n-C12:0) (periplasm)
   H2O + Phosphatidylglycerol (didodecanoyl, n-C12:0) → 2-Acyl-sn-glycero-3-phosphoglycerol (n-C12:0) + Dodecanoate (n-C12:0) + H+  (periplasm)

71. Phospholipase A2 (phosphatidylglycerol, n-C12:0) (periplasm)
   H2O + Phosphatidylglycerol (didodecanoyl, n-C12:0) → 1-Acyl-sn-glycero-3-phosphoglycerol (n-C12:0) + Dodecanoate (n-C12:0) + H+  (periplasm)

72. Lysophospholipase L1 (2-acylglycerophosphoglycerol, n-C12:0) (periplasm)
   1-Acyl-sn-glycero-3-phosphoglycerol (n-C12:0) + H2O → Dodecanoate (n-C12:0) + Glycerophosphoglycerol + H+  (periplasm)

73. Phosphatidylglycerol phosphate phosphatase (periplasm, n-C14:0)
   H2O + Phosphatidylglycerophosphate (ditetradecanoyl, n-C14:0) → Phosphatidylglycerol (ditetradecanoyl, n-C14:0) + Phosphate  (periplasm)

74. Phospholipase A1 (phosphatidylglycerol, n-C14:0) (periplasm)
   H2O + Phosphatidylglycerol (ditetradecanoyl, n-C14:0) → 2-Acyl-sn-glycero-3-phosphoglycerol (n-C14:0) + H+ + Tetradecanoate (n-C14:0)  (periplasm)

75. Phospholipase A2 (phosphatidylglycerol, n-C14:0) (periplasm)
   H2O + Phosphatidylglycerol (ditetradecanoyl, n-C14:0) → 1-Acyl-sn-glycero-3-phosphoglycerol (n-C14:0) + H+ + Tetradecanoate (n-C14:0)  (periplasm)

76. Lysophospholipase L1 (2-acylglycerophosphoglycerol, n-C14:0) (periplasm)
   1-Acyl-sn-glycero-3-phosphoglycerol (n-C14:0) + H2O → Glycerophosphoglycerol + H+ + Tetradecanoate (n-C14:0)  (periplasm)

77. Phosphatidylglycerol phosphate phosphatase (periplasm, n-C16:0), EC 3.1.3.27
   H2O + Phosphatidylglycerophosphate (dihexadecanoyl, n-C16:0) → Phosphatidylglycerol (dihexadecanoyl, n-C16:0) + Phosphate  (periplasm)

78. Phospholipase A1 (phosphatidylglycerol, n-C16:0) (periplasm)
   H2O + Phosphatidylglycerol (dihexadecanoyl, n-C16:0) → 2-Acyl-sn-glycero-3-phosphoglycerol (n-C16:0) + H+ + Hexadecanoate (n-C16:0)  (periplasm)

79. Phospholipase A2 (phosphatidylglycerol, n-C16:0) (periplasm)
   H2O + Phosphatidylglycerol (dihexadecanoyl, n-C16:0) → 1-Acyl-sn-glycero-3-phosphoglycerol (n-C16:0) + H+ + Hexadecanoate (n-C16:0)  (periplasm)

80. Lysophospholipase L1 (2-acylglycerophosphoglycerol, n-C16:0) (periplasm)
   1-Acyl-sn-glycero-3-phosphoglycerol (n-C16:0) + H2O → Glycerophosphoglycerol + H+ + Hexadecanoate (n-C16:0)  (periplasm)

81. Phosphatidylglycerol phosphate phosphatase (periplasm, n-C16:1), EC 3.1.3.27
   H2O + Phosphatidylglycerophosphate (dihexadec-9-enoyl, n-C16:1) → Phosphatidylglycerol (dihexadec-9-enoyl, n-C16:1) + Phosphate  (periplasm)

82. Phospholipase A1 (phosphatidylglycerol, n-C16:1) (periplasm)
   H2O + Phosphatidylglycerol (dihexadec-9-enoyl, n-C16:1) → 2-Acyl-sn-glycero-3-phosphoglycerol (n-C16:1) + H+ + Hexadecenoate (n-C16:1)  (periplasm)

83. Phospholipase A2 (phosphatidylglycerol, n-C16:1) (periplasm)
   H2O + Phosphatidylglycerol (dihexadec-9-enoyl, n-C16:1) → 1-Acyl-sn-glycero-3-phosphoglycerol (n-C16:1) + H+ + Hexadecenoate (n-C16:1)  (periplasm)

84. Lysophospholipase L1 (2-acylglycerophosphoglycerol, n-C16:1) (periplasm)
   1-Acyl-sn-glycero-3-phosphoglycerol (n-C16:1) + H2O → Glycerophosphoglycerol + H+ + Hexadecenoate (n-C16:1)  (periplasm)

85. Phosphatidylglycerol phosphate phosphatase (periplasm, n-C18:0), EC 3.1.3.27
   H2O + Phosphatidylglycerophosphate (dioctadecanoyl, n-C18:0) → Phosphatidylglycerol (dioctadecanoyl, n-C18:0) + Phosphate  (periplasm)

86. Phospholipase A1 (phosphatidylglycerol, n-C18:0) (periplasm)
   H2O + Phosphatidylglycerol (dioctadecanoyl, n-C18:0) → 2-Acyl-sn-glycero-3-phosphoglycerol (n-C18:0) + H+ + Octadecanoate (n-C18:0)  (periplasm)

87. Phosphatidylglycerol phosphate phosphatase (periplasm, n-C18:1), EC 3.1.3.27
   H2O + Phosphatidylglycerophosphate (dioctadec-11-enoyl, n-C18:1) → Phosphatidylglycerol (dioctadec-11-enoyl, n-C18:1) + Phosphate  (periplasm)

88. Phospholipase A1 (phosphatidylglycerol, n-C18:1) (periplasm)
   H2O + Phosphatidylglycerol (dioctadec-11-enoyl, n-C18:1) → 2-Acyl-sn-glycero-3-phosphoglycerol (n-C18:1) + H+ + Octadecenoate (n-C18:1)  (periplasm)

89. Phospholipase A1 (phosphatidate, n-C14:1) (periplasm), EC 3.1.1.32
   H2O + 1,2-ditetradec-7-enoyl-sn-glycerol 3-phosphate → 2-tetradec-7-enoyl-sn-glycerol 3-phosphate + Tetradecenoate (n-C14:1)  (periplasm)

90. Phospholipase A1 (phosphatidylethanolamine, n-C12:0) (periplasm)
   H2O + Phosphatidylethanolamine (didodecanoyl, n-C12:0) → 2-Acyl-sn-glycero-3-phosphoethanolamine (n-C12:0) + Dodecanoate (n-C12:0) + H+  (periplasm)

91. Phospholipase A1 (phosphatidylethanolamine, n-C14:0) (periplasm)
   H2O + Phosphatidylethanolamine (ditetradecanoyl, n-C14:0) → 2-Acyl-sn-glycero-3-phosphoethanolamine (n-C14:0) + H+ + Tetradecanoate (n-C14:0)  (periplasm)

92. Phospholipase A1 (phosphatidylethanolamine, n-C14:1) (periplasm)
   H2O + Phosphatidylethanolamine (ditetradec-7-enoyl, n-C14:1) → 2-Acyl-sn-glycero-3-phosphoethanolamine (n-C14:1) + H+ + Tetradecenoate (n-C14:1)  (periplasm)

93. Phospholipase A1 (phosphatidylethanolamine, n-C16:0) (periplasm), EC 3.1.1.32
   H2O + Phosphatidylethanolamine (dihexadecanoyl, n-C16:0) → 2-Acyl-sn-glycero-3-phosphoethanolamine (n-C16:0) + H+ + Hexadecanoate (n-C16:0)  (periplasm)

94. Phospholipase A1 (phosphatidylethanolamine, n-C16:1) (periplasm)
   H2O + Phosphatidylethanolamine (dihexadec-9enoyl, n-C16:1) → 2-Acyl-sn-glycero-3-phosphoethanolamine (n-C16:1) + H+ + Hexadecenoate (n-C16:1)  (periplasm)

95. Phospholipase A1 (phosphatidylethanolamine, n-C18:0) (periplasm), EC 3.1.1.32
   H2O + Phosphatidylethanolamine (dioctadecanoyl, n-C18:0) → 2-Acyl-sn-glycero-3-phosphoethanolamine (n-C18:0) + H+ + Octadecanoate (n-C18:0)  (periplasm)

96. Phospholipase A1 (phosphatidylglycerol, n-C14:1) (periplasm)
   H2O + Phosphatidylglycerol (ditetradec-7-enoyl, n-C14:1) → 2-Acyl-sn-glycero-3-phosphoglycerol (n-C14:1) + H+ + Tetradecenoate (n-C14:1)  (periplasm)

97. Phospholipase A2 (phosphatidate, n-C16:0) (periplasm), EC 3.1.1.4
   H2O + 1,2-dihexadecanoyl-sn-glycerol 3-phosphate → 1-hexadecanoyl-sn-glycerol 3-phosphate + H+ + Hexadecanoate (n-C16:0)  (periplasm)

98. Lysophospholipase L1 (2-acylglycerophosphotidate, n-C16:0) (periplasm), EC 3.1.1.5
   1-hexadecanoyl-sn-glycerol 3-phosphate + H2O → Glycerol 3-phosphate + H+ + Hexadecanoate (n-C16:0)  (periplasm)

99. Phospholipase A2 (phosphatidylethanolamine, n-C18:1) (periplasm)
   H2O + Phosphatidylethanolamine (dioctadec-11-enoyl, n-C18:1) → 1-Acyl-sn-glycero-3-phosphoethanolamine (n-C18:1) + H+ + Octadecenoate (n-C18:1)  (periplasm)

100. Lysophospholipase L1 (2-acylglycerophosphoethanolamine, n-C18:1) (periplasm)
   1-Acyl-sn-glycero-3-phosphoethanolamine (n-C18:1) + H2O → Sn-Glycero-3-phosphoethanolamine + H+ + Octadecenoate (n-C18:1)  (periplasm)

101. Sulfite reductase
   5 H+ + 3 NADH + Sulfite → 3 H2O + Hydrogen sulfide + 3 NAD+  (cytosol)

Subsystem: Glycerophospholipid metabolism